A KEGG organism pathway
Organism: Microbacterium hominis (Prokaryotes > Bacteria > Actinomycetota > Microbacterium)
Projected from a reference pathway through KEGG orthologs, so not all of it need apply to this organism.
Only part of this genome's gene assignments is listed here.

Reaction sequence 1 (genes listed for only part of it)
Step 1: CO2 + D-Ribulose 1,5-bisphosphate => 3-Phospho-D-glycerate. Reaction R00024.
Step 2: 3-Phospho-D-glycerate => 3-Phospho-D-glyceroyl phosphate. ATP + 3-Phospho-D-glycerate <=> ADP + 3-Phospho-D-glyceroyl phosphate (R01512, EC 2.7.2.3). Catalysed by phosphoglycerate kinase: pgk (CXR34_11485).
Step 3: 3-Phospho-D-glyceroyl phosphate => D-Glyceraldehyde 3-phosphate. D-Glyceraldehyde 3-phosphate + Orthophosphate + NAD+ <=> 3-Phospho-D-glyceroyl phosphate + NADH + H+ (R01061, EC 1.2.1.12). Catalysed by glyceraldehyde 3-phosphate dehydrogenase (phosphorylating): gap (CXR34_11490).
Step 4: D-Glyceraldehyde 3-phosphate => Glycerone phosphate. Reaction R01015.
Step 5: D-Glyceraldehyde 3-phosphate + Glycerone phosphate => D-Fructose 1,6-bisphosphate. Reaction R01068.
Step 6: D-Fructose 1,6-bisphosphate => D-Fructose 6-phosphate. D-Fructose 1,6-bisphosphate + H2O <=> D-Fructose 6-phosphate + Orthophosphate (R00762, EC 3.1.3.11). Catalysed by fructose-1,6-bisphosphatase II: glpX (CXR34_07180).
Step 7: D-Fructose 6-phosphate + D-Glyceraldehyde 3-phosphate <=> D-Erythrose 4-phosphate + D-Xylulose 5-phosphate (R01067, EC 2.2.1.1). Catalysed by transketolase: CXR34_11440.
Step 8: D-Erythrose 4-phosphate + Glycerone phosphate => Sedoheptulose 1,7-bisphosphate. Reaction R01829.
Step 9: From the product of step 7: D-Erythrose 4-phosphate + D-Fructose 6-phosphate => Sedoheptulose 7-phosphate + D-Glyceraldehyde 3-phosphate. Sedoheptulose 7-phosphate + D-Glyceraldehyde 3-phosphate <=> D-Erythrose 4-phosphate + D-Fructose 6-phosphate (R08575, EC 2.2.1.2). Catalysed by transaldolase: tal (CXR34_11445).
Step 10: From the product of step 8: Sedoheptulose 1,7-bisphosphate => Sedoheptulose 7-phosphate. Reaction R01845.
Step 11: Sedoheptulose 7-phosphate + D-Glyceraldehyde 3-phosphate <=> D-Ribose 5-phosphate + D-Xylulose 5-phosphate (R01641, EC 2.2.1.1). Catalysed by transketolase: CXR34_11440.
Step 12: D-Ribose 5-phosphate <=> D-Ribulose 5-phosphate (R01056, EC 5.3.1.6). Catalysed by ribose 5-phosphate isomerase B: CXR34_02910, CXR34_09835.
Step 13: From the product of step 11: D-Xylulose 5-phosphate => D-Ribulose 5-phosphate. D-Ribulose 5-phosphate <=> D-Xylulose 5-phosphate (R01529, EC 5.1.3.1). Catalysed by ribulose-phosphate 3-epimerase: rpe (CXR34_10975).
Step 14: D-Ribulose 5-phosphate => D-Ribulose 1,5-bisphosphate. Reaction R01523.

Further reactions
Phosphoenolpyruvate => Oxaloacetate. Orthophosphate + Oxaloacetate <=> H2O + Phosphoenolpyruvate + CO2 (R00345, EC 4.1.1.31). Catalysed by phosphoenolpyruvate carboxylase: CXR34_06980.

This pathway is Carbon fixation in photosynthetic organisms - Microbacterium hominis.
KEGG pathway mhos00710
Class: Metabolism > Energy metabolism
